L-leucine biosynthesis in Fusarium circinatum

Class: Amino-acid biosynthesis. Proteins placed by automatic annotation (unreviewed entries).

Sub-pathway: L-leucine from 3-methyl-2-oxobutanoate
Step 2 of 4: 3-isopropylmalate dehydratase (EC 4.2.1.33). Genes: FCIRC_346 (A0A8H5XDD1)
  (2R,3S)-3-isopropylmalate = (2S)-2-isopropylmalate [RHEA:32287]
Step 3 of 4: 3-isopropylmalate dehydrogenase (EC 1.1.1.85). Genes: FCIRC_2594 (A0A8H5UCG4)
  (2R,3S)-3-isopropylmalate + NAD(+) = 4-methyl-2-oxopentanoate + CO2 + NADH [RHEA:32271]
